L-arginine degradation via ADI pathway in Mesorhizobium tianshanense

Class: Amino-acid degradation. Proteins placed by automatic annotation (unreviewed entries).

Sub-pathway: carbamoyl phosphate from L-arginine
Step 1 of 2: arginine deiminase (EC 3.5.3.6). Genes: arcA (IQ26_07625, A0A562MAI5), arcA (IQ26_00790, A0A562PD03)
  L-arginine + H2O = L-citrulline + NH4(+) [RHEA:19597]
